Organism: Veillonella denticariosi JCM 15641. Proteins placed by automatic annotation (unreviewed entries).

Sub-pathway: AMP from IMP
Step 1 of 2: adenylosuccinate synthase (EC 6.3.4.4). Genes: purA (VEHSUH05_04350, A0A2S7ZAL8)
  IMP + L-aspartate + GTP = N(6)-(1,2-dicarboxyethyl)-AMP + GDP + phosphate + 2 H(+) [RHEA:15753]
Step 2 of 2: adenylosuccinate lyase (EC 4.3.2.2). Genes: VEHSUH05_04370 (A0A2S7ZB03)
  (2S)-2-[5-amino-1-(5-phospho-beta-D-ribosyl)imidazole-4-carboxamido]succinate = 5-amino-1-(5-phospho-beta-D-ribosyl)imidazole-4-carboxamide + fumarate [RHEA:23920]
  N(6)-(1,2-dicarboxyethyl)-AMP = fumarate + AMP [RHEA:16853]

Pathway: AMP biosynthesis via de novo pathway (purine metabolism) in Veillonella denticariosi JCM 15641.
